A KEGG organism pathway
Organism: Peptostreptococcus equinus (Prokaryotes > Bacteria > Clostridia > Peptostreptococcus)
Derived from the reference map by orthology, which does not show that the pathway is active here.

[Reaction sequence 1]
1. L-Aspartate => Iminoaspartate. L-Aspartate + Oxygen <=> Iminoaspartate + Hydrogen peroxide (R00481, EC 1.4.3.16). Catalysed by L-aspartate oxidase: O0R46_01445.
2. Iminoaspartate => Quinolinate. Quinolinate + 2 H2O + Orthophosphate <=> Iminoaspartate + Glycerone phosphate (R04292, EC 2.5.1.72). Catalysed by quinolinate synthase: nadA (O0R46_01450).
3. Quinolinate => Nicotinate D-ribonucleotide. Nicotinate D-ribonucleotide + Diphosphate + CO2 <=> Quinolinate + 5-Phospho-alpha-D-ribose 1-diphosphate (R03348, EC 2.4.2.19). Catalysed by nicotinate-nucleotide pyrophosphorylase (carboxylating): nadC (O0R46_01440).
4. Nicotinate D-ribonucleotide <=> Deamino-NAD+. ATP + Nicotinate D-ribonucleotide <=> Diphosphate + Deamino-NAD+ (R03005, EC 2.7.7.18). Catalysed by nicotinate-nucleotide adenylyltransferase: nadD (O0R46_06595).
5. Deamino-NAD+ => NAD+. ATP + Deamino-NAD+ + Ammonia <=> AMP + Diphosphate + NAD+ (R00189, EC 6.3.1.5). Catalysed by NAD+ synthase: nadE (O0R46_01900).

[Further reactions]
- Nicotinate D-ribonucleotide <=> Nicotinate. Nicotinate D-ribonucleotide + Diphosphate + ADP + Orthophosphate <=> Nicotinate + 5-Phospho-alpha-D-ribose 1-diphosphate + ATP + H2O + H+ (R01724, EC 6.3.4.21). Catalysed by nicotinate phosphoribosyltransferase: O0R46_00830.
- Nicotinate D-ribonucleoside <=> Nicotinate. Nicotinate D-ribonucleoside + Orthophosphate <=> Nicotinate + alpha-D-Ribose 1-phosphate + H+ (R02295, EC 2.4.2.1). Catalysed by purine-nucleoside phosphorylase: O0R46_04055.
- Nicotinamide D-ribonucleotide <=> NAD+. ATP + Nicotinamide D-ribonucleotide <=> Diphosphate + NAD+ (R00137, EC 2.7.7.18). Catalysed by nicotinate-nucleotide adenylyltransferase: nadD.
- NAD+ => NADP+. ATP + NAD+ <=> ADP + NADP+ (R00104, EC 2.7.1.23). Catalysed by NAD+ kinase: O0R46_06875.
- NAD+ => Nicotinamide. NAD+ + Histone N6-acetyl-L-lysine + H2O <=> Nicotinamide + Histone-L-lysine + O-Acetyl-ADP-ribose + H+ (R10633, EC 2.3.1.286). Catalysed by NAD-dependent protein deacetylase/lipoamidase: O0R46_00705.
- NAD+ => Nicotinamide. NAD+ + Protein N6-acetyl-L-lysine + H2O <=> Nicotinamide + Protein lysine + O-Acetyl-ADP-ribose + H+ (R10634, EC 2.3.1.286). Catalysed by NAD-dependent protein deacetylase/lipoamidase: O0R46_00705.
- Nicotinamide-beta-riboside <=> Nicotinamide. Nicotinamide-beta-riboside + Orthophosphate <=> Nicotinamide + alpha-D-Ribose 1-phosphate (R02294, EC 2.4.2.1). Catalysed by purine-nucleoside phosphorylase: O0R46_04055.

Name of this pathway: Nicotinate and nicotinamide metabolism - Peptostreptococcus equinus
KEGG pathway peb00760
Class: Metabolism > Metabolism of cofactors and vitamins

[Modules complete in this genome]
- NAD biosynthesis, aspartate => quinolinate => NAD (M00115)
